Pathway: Fluorobenzoate degradation - Stenotrophomonas acidaminiphila
KEGG pathway sacz00364
Organism: Stenotrophomonas acidaminiphila (Prokaryotes > Bacteria > other Gammaproteobacteria > Stenotrophomonas)
Derived from the reference map by orthology, which does not show that the pathway is active here.
Class: Metabolism > Xenobiotics biodegradation and metabolism

## Reactions
5-Fluoromuconolactone => 2-Maleylacetate. 5-Fluoromuconolactone + H2O <=> 2-Maleylacetate + Hydrofluoric acid (R08120, EC 3.1.1.45). Catalysed by carboxymethylenebutenolidase: clcD (AOT14_23790).
4-Fluoromuconolactone => 2-Maleylacetate. 4-Fluoromuconolactone + H2O <=> 2-Maleylacetate + Hydrofluoric acid (R08121, EC 3.1.1.45). Catalysed by carboxymethylenebutenolidase: clcD.
